L-alanine degradation via dehydrogenase pathway in Nocardia flavorosea

Class: Amino-acid degradation. Proteins placed by automatic annotation (unreviewed entries).

Sub-pathway: NH(3) and pyruvate from L-alanine
Step 1 of 1: alanine dehydrogenase (EC 1.4.1.1). Genes: ald (HGA15_01000, A0A846YAD1)
  L-alanine + NAD(+) + H2O = pyruvate + NH4(+) + NADH + H(+) [RHEA:18405]
